Organism: Cronobacter sakazakii ATCC BAA-894. Proteins placed by automatic annotation (unreviewed entries).

Member: (4S)-4-hydroxy-2-oxoglutarate aldolase (EC 4.1.3.42); 2-dehydro-3-deoxy-phosphogluconate aldolase (EC 4.1.2.14). Genes: ESA_01391 (A7ME99)
  (4S)-4-hydroxy-2-oxoglutarate = glyoxylate + pyruvate [RHEA:35639]
  2-dehydro-3-deoxy-6-phospho-D-gluconate = D-glyceraldehyde 3-phosphate + pyruvate [RHEA:17089]

Pathway: glyoxylate and dicarboxylate metabolism (carbohydrate metabolism) in Cronobacter sakazakii ATCC BAA-894.
